Glycerolipid metabolism - Alistipes shahii
KEGG pathway ash00561
Organism: Alistipes shahii (Prokaryotes > Bacteria > Bacteroidota > Alistipes)
Genes are placed on KEGG's reference pathway by orthology. The organism may not use every step.
Class: Metabolism > Lipid metabolism

## Reactions
- Acyl phosphate + sn-Glycerol 3-phosphate => 1-Acyl-sn-glycerol 3-phosphate. Acyl phosphate + sn-Glycerol 3-phosphate <=> 1-Acyl-sn-glycerol 3-phosphate + Orthophosphate (R12241, EC 2.3.1.275). Catalysed by acyl phosphate:glycerol-3-phosphate acyltransferase: AL1_12400.
- Digalactosyl-diacylglycerol => 1,2-Diacyl-3-beta-D-galactosyl-sn-glycerol. Digalactosyl-diacylglycerol + H2O <=> 1,2-Diacyl-3-beta-D-galactosyl-sn-glycerol + D-Galactose (R04470, EC 3.2.1.22). Catalysed by alpha-galactosidase: AL1_00380, AL1_15850, AL1_16560, AL1_25580.
- D-Glyceraldehyde <=> D-Glycerate. D-Glyceraldehyde + NAD+ + H2O <=> D-Glycerate + NADH + H+ (R01752, EC 1.2.1.3). Catalysed by aldehyde dehydrogenase (NAD+): AL1_16690.
- Acyl-[acyl-carrier protein] => Acyl phosphate. Acyl-[acyl-carrier protein] + Orthophosphate <=> Acyl phosphate + Acyl-carrier protein (R12240, EC 2.3.1.274). Catalysed by phosphate acyltransferase: AL1_24210.
